EMBL GEMs Ilyobacter polytropus DSM 2926: genome-scale metabolic model of Ilyobacter polytropus DSM 2926
Built automatically with CarveMe from the RefSeq genome (Machado et al. 2018, PMID 30192979).

The model has 1488 reactions, 1078 metabolites and 755 genes. Metabolites by compartment: cytosol 755, periplasm 178, extracellular space 145.
The model file names no subsystems; reactions are grouped by the subsystem or pathway that their identifiers have in BiGG, VMH, KEGG or MetaCyc, so a group may be only a fragment of its pathway.

Subsystems (reactions, genes):
- Exchange and demand reactions: 148, 0
- Glycerophospholipid metabolism: 120, 18
- Cofactor and Prosthetic Group Biosynthesis: 111, 91
- Transport, Inner Membrane: 109, 48
- Cell Envelope Biosynthesis: 105, 36
- Nucleotide Salvage Pathway: 90, 57
- Alternate Carbon Metabolism: 83, 78
- Transport: 67, 86
- Transport, Outer Membrane Porin: 65, 2
- Transport, extracellular: 42, 27
- Lipopolysaccharide Biosynthesis / Recycling: 38, 21
- Membrane Lipid Metabolism: 35, 16
- Murein Recycling: 27, 12
- Arginine and proline metabolism: 25, 23
- Inorganic Ion Transport and Metabolism: 24, 19
- Purine and Pyrimidine Biosynthesis: 21, 19
- Methionine Metabolism: 21, 16
- Tyrosine, Tryptophan, and Phenylalanine Metabolism: 20, 30
- Glycolysis / Gluconeogenesis: 20, 32
- Valine, leucine, and isoleucine metabolism: 18, 14
- Amino acids and related molecules: 17, 13
- Reactions with no subsystem: 15, 21
- Transport, Outer Membrane: 14, 3
- Threonine and Lysine Metabolism: 14, 19
- Pentose phosphate pathway: 14, 14
- Cysteine Metabolism: 13, 16
- Pyruvate metabolism: 11, 19
- Folate Metabolism: 11, 6
- Histidine metabolism: 9, 9
- Glycine and Serine Metabolism: 9, 13
- Alanine and Aspartate Metabolism: 8, 10
- Energy Metabolism: 8, 12
- Citric Acid Cycle: 7, 12
- Methylglyoxal Metabolism: 6, 6
- Murein Biosynthesis: 6, 3
- Central Metabolism: 5, 11
- Vitamins and Cofactor Biosynthesis: 5, 4
- Pyrimidine metabolism: 5, 5
- Glutamate metabolism: 5, 9
- Oxidative Phosphorylation: 5, 10
- NAD Metabolism: 5, 4
- Aromatic Compound degradation: 4, 3
- Nucleotide Metabolism: 4, 3
- Nitrogen metabolism: 4, 1
- Butanoate metabolism: 4, 4
- 4 hydroxyphenylacetate catabolism: 4, 2
- Fatty Acid Metabolism: 4, 0
- Anaplerotic Reactions: 4, 6
- 1 2 Propanediol Catabolism: 3, 2
- Riboflavin metabolism: 3, 3
- Nucleotides: 3, 1
- Amino Acid Metabolism: 3, 5
- Carbohydrates and related molecules: 3, 2
- Starch and sucrose metabolism: 3, 2
- Glycine, serine, alanine, and threonine metabolism: 3, 3
- Aromatic Acid Breakdown: 2, 1
- Lipids: 2, 1
- Fatty Acid Degradation: 2, 1
- Nucleotides and nucleic acids: 2, 1
- ATP-driven transport: 2, 8
- Other Amino Acid Metabolism: 2, 3
- Purine metabolism: 2, 2
- Secondary transporters: 2, 2
- Glycerolipid metabolism: 2, 6
- Folate biosynthesis: 2, 3
- Fructose and mannose metabolism: 2, 2
- Glyoxylate Metabolism: 2, 2
- Glyoxylate and dicarboxylate metabolism: 2, 2
- Tyrosine metabolism: 2, 1
- Biomass and maintenance functions: 2, 4
- Respiration: 2, 2
- Aromatic Compounds Degradation, B Ketoadipate pathway: 1, 0
- Benzoate degradation: 1, 2
- Aminosugars metabolism: 1, 0
- Pyruvate Met: 1, 1
- Thiamine metabolism: 1, 1
- IMP Biosynthesis: 1, 2
- Phenylalanine, tyrosine and tryptophan biosynthesis: 1, 2
- Glycine, serine and threonine metabolism: 1, 0
- Pyrimidine catabolism: 1, 1
- Wood Ljungadhl Pathway: 1, 1
- Phosphate and sulfur: 1, 0
- Membrane bioenergetics: 1, 1
- Nitrite metabolism: 1, 1
- Citrate cycle (TCA cycle): 1, 1
- Nicotinate and nicotinamide metabolism: 1, 1
- Nitrate Reduction Pathway: 1, 3
- TCA cycle: 1, 3
- Propanoate metabolism: 1, 2
- Vitamin B6 metabolism: 1, 2
- Pyridoxine Metabolism: 1, 1
- Raffinose Metabolism: 1, 2
- Glycogen and sucrose metabolism: 1, 1
- Alanine, aspartate and glutamate metabolism: 1, 1
- SUCC transport: 1, 1
- Cofactor and Prosthetic Group Metabolism: 1, 5
- Tryptophan metabolism: 1, 3

Biomass reaction Biomass reaction: 0.000215957 10-Formyltetrahydrofolate + 0.497466 L-Alanine + 0.000215957 S-Adenosyl-L-methionine + 0.286451 L-Arginine + 0.233442 L-Asparagine + 0.233442 L-Aspartate + 52.4155 ATP + 0.00504062 Calcium + 0.00504062 Chloride + 0.000557809 Coenzyme A + 9.68419e-05 Co2+ + 0.129292 CTP + 0.000686609 Cu2+ + 0.0886878 L-Cysteine + 0.0253397 DATP + 0.0261638 DCTP + 0.0261638 DGTP + 0.0253397 DTTP + 0.000215957 Flavin adenine dinucleotide oxidized + 0.00650293 Fe2+ + 0.00756142 Fe3+ + 0.254849 L-Glutamine + 0.254849 L-Glutamate + 0.59329 Glycine + 0.208303 GTP + 47.0666 H2O + 0.0917461 L-Histidine + 0.281354 L-Isoleucine + 0.189029 Potassium + 0.436303 L-Leucine + 0.332324 L-Lysine + 0.148832 L-Methionine + 0.00840103 Magnesium + 0.000215957 5,10-Methylenetetrahydrofolate + 0.000669178 Mn2+ + 9.68419e-05 Menaquinol 8 + 0.00177318 Nicotinamide adenine dinucleotide + 0.000432883 Nicotinamide adenine dinucleotide phosphate + 0.179414 L-Phenylalanine + 0.214074 L-Proline + 0.000215957 Pyridoxal 5'-phosphate + 0.000215957 Riboflavin + 0.208977 L-Serine + 0.004201 Sulfate + 0.000215957 5,6,7,8-Tetrahydrofolate + 0.000215957 Thiamine diphosphate + 0.245675 L-Threonine + 0.0550478 L-Tryptophan + 0.133541 L-Tyrosine + 0.0968419 Undecaprenyl-diphospho-N-acetylmuramoyl-(N-acetylglucosamine)-L-ala-D-glu-meso-2,6-diaminopimeloyl-D-ala-D-ala + 0.139553 UTP + 0.409798 L-Valine + 0.000330231 Zinc => 52.2462 ADP + 52.2462 H+ + 52.242 Phosphate + 0.749462 Diphosphate